A KEGG organism pathway
Organism: Dermatophilus congolensis (Prokaryotes > Bacteria > Actinomycetota > Dermatophilus)
The steps and any description are KEGG's general ones. This genome's genes are matched to them by orthology.

[Reaction sequence 1]
1) D-Glyceraldehyde 3-phosphate + Pyruvate <=> 1-Deoxy-D-xylulose 5-phosphate. Pyruvate + D-Glyceraldehyde 3-phosphate <=> 1-Deoxy-D-xylulose 5-phosphate + CO2 (R05636, EC 2.2.1.7). Catalysed by 1-deoxy-D-xylulose-5-phosphate synthase: dxs (SAMEA4475696_1607).
2) 1-Deoxy-D-xylulose 5-phosphate => 2-C-Methyl-D-erythritol 4-phosphate. 2-C-Methyl-D-erythritol 4-phosphate + NADP+ <=> 1-Deoxy-D-xylulose 5-phosphate + NADPH + H+ (R05688, EC 1.1.1.267). Catalysed by 1-deoxy-D-xylulose-5-phosphate reductoisomerase: dxr (SAMEA4475696_1105).
3) 2-C-Methyl-D-erythritol 4-phosphate => 4-(Cytidine 5'-diphospho)-2-C-methyl-D-erythritol. 2-C-Methyl-D-erythritol 4-phosphate + CTP <=> 4-(Cytidine 5'-diphospho)-2-C-methyl-D-erythritol + Diphosphate (R05633, EC 2.7.7.60). Catalysed by 2-C-methyl-D-erythritol 4-phosphate cytidylyltransferase / 2-C-methyl-D-erythritol 2,4-cyclodiphosphate synthase: ispDF (SAMEA4475696_0889).
4) 4-(Cytidine 5'-diphospho)-2-C-methyl-D-erythritol => 2-Phospho-4-(cytidine 5'-diphospho)-2-C-methyl-D-erythritol. 4-(Cytidine 5'-diphospho)-2-C-methyl-D-erythritol + ATP <=> 2-Phospho-4-(cytidine 5'-diphospho)-2-C-methyl-D-erythritol + ADP (R05634, EC 2.7.1.148). Catalysed by 4-diphosphocytidyl-2-C-methyl-D-erythritol kinase: ispE (SAMEA4475696_2207).
5) 2-Phospho-4-(cytidine 5'-diphospho)-2-C-methyl-D-erythritol => 2-C-Methyl-D-erythritol 2,4-cyclodiphosphate. 2-Phospho-4-(cytidine 5'-diphospho)-2-C-methyl-D-erythritol <=> 2-C-Methyl-D-erythritol 2,4-cyclodiphosphate + CMP (R05637, EC 4.6.1.12). Catalysed by 2-C-methyl-D-erythritol 4-phosphate cytidylyltransferase / 2-C-methyl-D-erythritol 2,4-cyclodiphosphate synthase: ispDF.
6) 2-C-Methyl-D-erythritol 2,4-cyclodiphosphate => 1-Hydroxy-2-methyl-2-butenyl 4-diphosphate. 2-C-Methyl-D-erythritol 2,4-cyclodiphosphate + 2 Reduced ferredoxin <=> 1-Hydroxy-2-methyl-2-butenyl 4-diphosphate + H2O + 2 Oxidized ferredoxin (R08689, EC 1.17.7.1). Catalysed by (E)-4-hydroxy-3-methylbut-2-enyl-diphosphate synthase: ispG (SAMEA4475696_1109). Alternatively: 1-Hydroxy-2-methyl-2-butenyl 4-diphosphate + H2O + Oxidized flavodoxin <=> 2-C-Methyl-D-erythritol 2,4-cyclodiphosphate + Reduced flavodoxin (R10859, EC 1.17.7.3). Catalysed by (E)-4-hydroxy-3-methylbut-2-enyl-diphosphate synthase: ispG.
7) 1-Hydroxy-2-methyl-2-butenyl 4-diphosphate => Isopentenyl diphosphate. 1-Hydroxy-2-methyl-2-butenyl 4-diphosphate + 2 Reduced ferredoxin + 2 H+ <=> Isopentenyl diphosphate + 2 Oxidized ferredoxin + H2O (R05884, EC 1.17.7.4). Catalysed by 4-hydroxy-3-methylbut-2-en-1-yl diphosphate reductase: ispH (SAMEA4475696_2023).
8) Isopentenyl diphosphate <=> Dimethylallyl diphosphate (R01123, EC 5.3.3.2). Catalysed by isopentenyl-diphosphate Delta-isomerase: idi (SAMEA4475696_0720).

[Reaction sequence 2]
1) Dimethylallyl diphosphate + Isopentenyl diphosphate => Geranyl diphosphate. Dimethylallyl diphosphate + Isopentenyl diphosphate <=> Diphosphate + Geranyl diphosphate (R01658, EC 2.5.1.1). Catalysed by geranylgeranyl diphosphate synthase, type I: ispB_1 (SAMEA4475696_1898).
2) Geranyl diphosphate + Isopentenyl diphosphate => trans,trans-Farnesyl diphosphate. Geranyl diphosphate + Isopentenyl diphosphate <=> Diphosphate + trans,trans-Farnesyl diphosphate (R02003, EC 2.5.1.10). Catalysed by geranylgeranyl diphosphate synthase, type I: ispB_1.
3) trans,trans-Farnesyl diphosphate + Isopentenyl diphosphate => Geranylgeranyl diphosphate. trans,trans-Farnesyl diphosphate + Isopentenyl diphosphate <=> Diphosphate + Geranylgeranyl diphosphate (R02061, EC 2.5.1.29). Catalysed by geranylgeranyl diphosphate synthase, type I: ispB_1.

[Further reactions]
* Geranyl diphosphate + Isopentenyl diphosphate => 2-cis,6-trans-Farnesyl diphosphate. Geranyl diphosphate + Isopentenyl diphosphate <=> 2-cis,6-trans-Farnesyl diphosphate + Diphosphate (R08528, EC 2.5.1.68). Catalysed by short-chain Z-isoprenyl diphosphate synthase: SAMEA4475696_2148.
* 1-Hydroxy-2-methyl-2-butenyl 4-diphosphate => Dimethylallyl diphosphate. Dimethylallyl diphosphate + 2 Oxidized ferredoxin + H2O <=> 1-Hydroxy-2-methyl-2-butenyl 4-diphosphate + 2 Reduced ferredoxin + 2 H+ (R08210, EC 1.17.7.4). Catalysed by 4-hydroxy-3-methylbut-2-en-1-yl diphosphate reductase: ispH.
* trans,trans-Farnesyl diphosphate => di-trans,poly-cis-Undecaprenyl diphosphate. trans,trans-Farnesyl diphosphate + 8 Isopentenyl diphosphate <=> di-trans,poly-cis-Undecaprenyl diphosphate + 8 Diphosphate (R06447, EC 2.5.1.31). Catalysed by undecaprenyl diphosphate synthase: uppS (SAMEA4475696_1534).

The pathway described above: Terpenoid backbone biosynthesis - Dermatophilus congolensis
KEGG pathway dco00900
Class: Metabolism > Metabolism of terpenoids and polyketides

[Modules complete in this genome]
* C10-C20 isoprenoid biosynthesis, bacteria (M00364)
* C10-C20 isoprenoid biosynthesis, archaea (M00365)
* C5 isoprenoid biosynthesis, non-mevalonate pathway (M00096)
